Fructose and mannose metabolism in Brucella abortus (strain 2308)
Subsystem of Path2Models BMID000000141709, a genome-scale metabolic model of Brucella abortus (strain 2308). It holds 21 reactions and 38 genes.
The model assigns no subsystems; reactions are grouped by the KEGG pathway of their KEGG reaction, so a group may be only a fragment of its pathway. Arrows are two-way because the pipeline did not curate directions.

1. D-fructose-1,6-bisphosphate D-glyceraldehyde-3-phosphate-lyase (glycerone-phosphate-forming), EC 4.1.2.13
   D-fructofuranose 1,6-bisphosphate(4-) <=> D-glyceraldehyde 3-phosphate + glycerone phosphate  (intracellular)
   Genes: BAB2_0365 or MetaCyc_GJOQ_2384_MONOMER or MetaCyc_GJOQ_2609_MONOMER

2. D-glyceraldehyde-3-phosphate aldose-ketose-isomerase, EC 5.3.1.1
   glycerone phosphate <=> D-glyceraldehyde 3-phosphate  (intracellular)
   Genes: BAB1_1161 or BAB2_0367 or MetaCyc_GJOQ_2611_MONOMER or MetaCyc_GJOQ_1183_MONOMER

3. D-Fructose 1-phosphate D-glyceraldehyde-3-phosphate-lyase, EC 4.1.2.13
   D-glyceraldehyde + glycerone phosphate <=> D-fructofuranose 1-phosphate(2-)  (intracellular)
   Genes: BAB2_0365 or MetaCyc_GJOQ_2384_MONOMER or MetaCyc_GJOQ_2609_MONOMER

4. L-Fuculose-1-phosphate lactaldehyde-lyase, EC 4.1.2.17
   (S)-lactaldehyde + glycerone phosphate <=> L-fuculose 1-phosphate(2-)  (intracellular)
   Genes: BAB2_1068 or MetaCyc_GJOQ_3324_MONOMER

5. D-Fructose-1,6-bisphosphate 1-phosphohydrolase, EC 3.1.3.11
   H2O + D-fructofuranose 1,6-bisphosphate(4-) <=> beta-D-fructofuranose 6-phosphate(2-) + phosphate  (intracellular)
   Genes: BAB1_1292 or BAB2_0364 or MetaCyc_GJOQ_2287_MONOMER or MetaCyc_GJOQ_867_MONOMER or MetaCyc_GJOQ_2608_MONOMER or MetaCyc_GJOQ_1317_MONOMER

6. ATP:D-fructose 6-phosphotransferase, EC 2.7.1.1, 2.7.1.4
   H(+) + ADP + beta-D-fructofuranose 6-phosphate(2-) <=> beta-D-fructofuranose + ATP  (intracellular)
   Genes: BAB1_0112 or MetaCyc_GJOQ_114_MONOMER

7. alpha-D-Glucose aldose-ketose-isomerase, EC 5.3.1.5
   alpha-D-glucose <=> beta-D-fructofuranose  (intracellular)
   Genes: BAB1_0570

8. D-Fructose 2-phosphate phosphatase, EC 3.1.3.-
   H2O + beta-D-fructofuranose 2-phosphate(2-) <=> beta-D-fructofuranose + phosphate  (intracellular)
   Genes: BAB1_0880

9. ATP:D-fructose-6-phosphate 1-phosphotransferase, EC 2.7.1.11
   H(+) + D-fructofuranose 1,6-bisphosphate(4-) + ADP <=> ATP + beta-D-fructofuranose 6-phosphate(2-)  (intracellular)
   Genes: BAB1_1292 or BAB2_0364

10. diphosphate:D-fructose-6-phosphate 1-phosphotransferase, EC 2.7.1.90
   H(+) + D-fructofuranose 1,6-bisphosphate(4-) + phosphate <=> diphosphate(3-) + beta-D-fructofuranose 6-phosphate(2-)  (intracellular)
   Genes: BAB1_1292 or BAB2_0364

11. D-mannose-6-phosphate aldose-ketose-isomerase, EC 5.3.1.8
   beta-D-fructofuranose 6-phosphate(2-) <=> D-mannopyranose 6-phosphate(2-)  (intracellular)
   Genes: MetaCyc_GJOQ_569_MONOMER

12. Protein-N(pai)-phosphohistidine:sugar N(pai)-phosphotransferase, EC 2.7.1.69
   2 H(+) + D-mannopyranose 6-phosphate(2-) + Protein histidine <=> D-mannopyranose + Protein N(pi)-phospho-L-histidine  (intracellular)
   Genes: BAB1_2096

13. ATP:D-mannose 6-phosphotransferase, EC 2.7.1.1, 2.7.1.7
   H(+) + D-mannopyranose 6-phosphate(2-) + ADP <=> D-mannopyranose + ATP  (intracellular)
   Genes: BAB1_2096

14. D-mannose 6-phosphate 1,6-phosphomutase, EC 5.4.2.8
   alpha-D-mannose 1-phosphate(2-) <=> D-mannopyranose 6-phosphate(2-)  (intracellular)
   Genes: BAB1_0560 or BAB2_0855 or MetaCyc_GJOQ_3107_MONOMER or MetaCyc_GJOQ_568_MONOMER

15. GTP:alpha-D-mannose-1-phosphate guanylyltransferase, EC 2.7.7.13
   H(+) + GTP + alpha-D-mannose 1-phosphate(2-) <=> diphosphate(3-) + GDP-alpha-D-mannose  (intracellular)
   Genes: BAB1_0561 or BAB1_2103 or BAB2_0856 or MetaCyc_GJOQ_2157_MONOMER

16. GDPmannose:mannan 1,4-beta-D-mannosyltransferase, EC 2.4.1.-
   GDP(2-) + 1,4-beta-D-Mannan <=> 1,4-beta-D-Mannan + GDP-alpha-D-mannose  (intracellular)
   Genes: BAB1_1000

17. GDP-mannose 4,6-hydro-lyase (GDP-4-dehydro-6-deoxy-D-mannose-forming), EC 4.2.1.47
   H2O + GDP-4-dehydro-6-deoxy-alpha-D-mannose(2-) <=> GDP-alpha-D-mannose  (intracellular)
   Genes: BAB1_0540 or BAB1_0545 or MetaCyc_GJOQ_548_MONOMER or MetaCyc_GJOQ_553_MONOMER

18. R00887, EC 2.4.1.-
   mannan + GDP-alpha-D-mannose <=> mannan + GDP(2-)  (intracellular)
   Genes: BAB1_1000

19. GDP:D-mannose-1-phosphate guanylyltransferase, EC 2.7.7.22
   H(+) + GDP-alpha-D-mannose + phosphate <=> H(+) + GDP(2-) + alpha-D-mannose 1-phosphate(2-)  (intracellular)
   Genes: BAB1_0561 or BAB1_2103 or BAB2_0856 or MetaCyc_GJOQ_3108_MONOMER or MetaCyc_GJOQ_569_MONOMER

20. R03234, EC 1.1.1.-
   H(+) + NADPH + L-sorbose 1-phosphate <=> D-glucitol 6-phosphate + NADP(+)  (intracellular)
   Genes: BAB1_0364 or BAB2_0177 or BAB2_0370

21. R02438
   L-rhamnofuranose <=> L-rhamnopyranose  (intracellular)